GDP-L-fucose biosynthesis via de novo pathway in Hordeum vulgare subsp. vulgare

Class: Nucleotide-sugar biosynthesis. Proteins placed by automatic annotation (unreviewed entries).

Sub-pathway: GDP-L-fucose from GDP-alpha-D-mannose
Step 2 of 2: GDP-L-fucose synthase (EC 1.1.1.271). Genes: F2E023, F2E2N5, F2EC12
  GDP-beta-L-fucose + NADP(+) = GDP-4-dehydro-alpha-D-rhamnose + NADPH + H(+) [RHEA:18885]

Not placed at a step:
Other members. Genes: LOC123410203 (A0A8I7BK13)
